L-serine biosynthesis in Catenulispora acidiphila DSM 44928

Class: Amino-acid biosynthesis. Proteins placed by automatic annotation (unreviewed entries).

Sub-pathway: L-serine from 3-phospho-D-glycerate
Step 1 of 3: phosphoglycerate dehydrogenase (EC 1.1.1.95); 2-oxoglutarate reductase (EC 1.1.1.399). Genes: Caci_7791 (C7QE27)
  (2R)-3-phosphoglycerate + NAD(+) = 3-phosphooxypyruvate + NADH + H(+) [RHEA:12641]
  (R)-2-hydroxyglutarate + NAD(+) = 2-oxoglutarate + NADH + H(+) [RHEA:49612]
Step 2 of 3: phosphoserine transaminase (EC 2.6.1.52). Genes: Caci_8790 (C7Q268)
  O-phospho-L-serine + 2-oxoglutarate = 3-phosphooxypyruvate + L-glutamate [RHEA:14329]
  4-(phosphooxy)-L-threonine + 2-oxoglutarate = (R)-3-hydroxy-2-oxo-4-phosphooxybutanoate + L-glutamate [RHEA:16573]
Step 3 of 3: phosphoserine phosphatase (EC 3.1.3.3). Genes: Caci_2310 (C7QJK5)
  O-phospho-D-serine + H2O = D-serine + phosphate [RHEA:24873]
  O-phospho-L-serine + H2O = L-serine + phosphate [RHEA:21208]
